A KEGG organism pathway
Organism: Fusobacterium pseudoperiodonticum (Prokaryotes > Bacteria > Fusobacteriota > Fusobacterium)
Derived from the reference map by orthology, which does not show that the pathway is active here.

Reaction sequence 1
Step 1: L-Aspartate => Iminoaspartate. L-Aspartate + Oxygen <=> Iminoaspartate + Hydrogen peroxide (R00481, EC 1.4.3.16). Catalysed by L-aspartate oxidase: CTM68_05370.
Step 2: Iminoaspartate => Quinolinate. Quinolinate + 2 H2O + Orthophosphate <=> Iminoaspartate + Glycerone phosphate (R04292, EC 2.5.1.72). Catalysed by quinolinate synthase: CTM68_05375.
Step 3: Quinolinate => Nicotinate D-ribonucleotide. Nicotinate D-ribonucleotide + Diphosphate + CO2 <=> Quinolinate + 5-Phospho-alpha-D-ribose 1-diphosphate (R03348, EC 2.4.2.19). Catalysed by nicotinate-nucleotide pyrophosphorylase (carboxylating): CTM68_05365.
Step 4: Nicotinate D-ribonucleotide <=> Deamino-NAD+. ATP + Nicotinate D-ribonucleotide <=> Diphosphate + Deamino-NAD+ (R03005, EC 2.7.7.18). Catalysed by nicotinate-nucleotide adenylyltransferase: nadD (CTM68_02220).
Step 5: Deamino-NAD+ => NAD+. ATP + Deamino-NAD+ + Ammonia <=> AMP + Diphosphate + NAD+ (R00189, EC 6.3.1.5). Catalysed by NAD+ synthase: CTM68_00555.

Further reactions
Nicotinate D-ribonucleotide <=> Nicotinate. Nicotinate D-ribonucleotide + Diphosphate + ADP + Orthophosphate <=> Nicotinate + 5-Phospho-alpha-D-ribose 1-diphosphate + ATP + H2O + H+ (R01724, EC 6.3.4.21). Catalysed by nicotinate phosphoribosyltransferase: CTM68_07925.
Nicotinate D-ribonucleoside <=> Nicotinate. Nicotinate D-ribonucleoside + Orthophosphate <=> Nicotinate + alpha-D-Ribose 1-phosphate + H+ (R02295, EC 2.4.2.1). Catalysed by purine-nucleoside phosphorylase: deoD (CTM68_03455).
Nicotinamide D-ribonucleotide <=> NAD+. ATP + Nicotinamide D-ribonucleotide <=> Diphosphate + NAD+ (R00137, EC 2.7.7.18). Catalysed by nicotinate-nucleotide adenylyltransferase: nadD.
NAD+ => NADP+. ATP + NAD+ <=> ADP + NADP+ (R00104, EC 2.7.1.23). Catalysed by NAD+ kinase: CTM68_10845.
NAD+ => Nicotinamide. NAD+ + Histone N6-acetyl-L-lysine + H2O <=> Nicotinamide + Histone-L-lysine + O-Acetyl-ADP-ribose + H+ (R10633, EC 2.3.1.286). Catalysed by NAD-dependent protein deacetylase/lipoamidase: CTM68_10080.
NAD+ => Nicotinamide. NAD+ + Protein N6-acetyl-L-lysine + H2O <=> Nicotinamide + Protein lysine + O-Acetyl-ADP-ribose + H+ (R10634, EC 2.3.1.286). Catalysed by NAD-dependent protein deacetylase/lipoamidase: CTM68_10080.
Nicotinamide-beta-riboside <=> Nicotinamide. Nicotinamide-beta-riboside + Orthophosphate <=> Nicotinamide + alpha-D-Ribose 1-phosphate (R02294, EC 2.4.2.1). Catalysed by purine-nucleoside phosphorylase: deoD.

Name of this pathway: Nicotinate and nicotinamide metabolism - Fusobacterium pseudoperiodonticum
KEGG pathway fpd00760
Class: Metabolism > Metabolism of cofactors and vitamins

Modules complete in this genome
NAD biosynthesis, aspartate => quinolinate => NAD (M00115)
